Organism: Limnospira maxima CS-328. Proteins placed by automatic annotation (unreviewed entries).

Sub-pathway: D-fructose 6-phosphate from N-acetylneuraminate
Step 3 of 5: N-acylglucosamine-6-phosphate 2-epimerase (EC 5.1.3.9). Genes: nanE (AmaxDRAFT_2746, B5W1U8)
  an N-acyl-D-glucosamine 6-phosphate = an N-acyl-D-mannosamine 6-phosphate [RHEA:23932]

Pathway: N-acetylneuraminate degradation (amino-sugar metabolism) in Limnospira maxima CS-328.
